One subsystem of EMBL GEMs Clostridium ultunense DSM 10521, a genome-scale metabolic model of Clostridium ultunense DSM 10521: 23 reactions and 10 genes.
The model file names no subsystems; reactions are grouped by the subsystem or pathway that their identifiers have in BiGG, VMH, KEGG or MetaCyc, so a group may be only a fragment of its pathway.

reaction | equation | compartment | EC | gene rule | PMID
Calcium / sodium antiporter (1:1) | Calcium [cytosol] + Sodium [periplasm] <-> Sodium [cytosol] + Calcium [periplasm] | several | - | CUL_RS0113160 | -
Cadmium (+2) transport in via permease (no H+) | Cadmium [periplasm] -> Cadmium [cytosol] | several | - | CUL_RS0105645 | -
Chloride transport out via proton antiport (2:1) (periplasm) | H+ [cytosol] + 2 Chloride [periplasm] -> 2 Chloride [cytosol] + H+ [periplasm] | several | - | - | -
Copper transport in via permease (no H+) | Cu2+ [periplasm] -> Cu2+ [cytosol] | several | - | CUL_RS0105645 | -
Iron (II) transport via ABC system (periplasm) | ATP [cytosol] + H2O [cytosol] + Fe2+ [periplasm] -> ADP [cytosol] + Fe2+ [cytosol] + H+ [cytosol] + Phosphate [cytosol] | several | - | obgE | -
Iron (+2) transport in via permease (no H+) | Fe2+ [periplasm] -> Fe2+ [cytosol] | several | - | CUL_RS0105645 | -
Fe-enterobactin transport via ABC system (periplasm) | ATP [cytosol] + H2O [cytosol] + Fe-enterobactin [periplasm] -> ADP [cytosol] + Fe-enterobactin [cytosol] + H+ [cytosol] + Phosphate [cytosol] | several | 3.6.3.34 | - | -
Fe-enterobactin reduction (Fe(III)-unloading) | 2 Fe-enterobactin + Reduced FMN -> 2 Enterochelin + 2 Fe2+ + FMN + 2 H+ | cytosol | - | - | -
Enterochelin transport (secretion periplasm) | Enterochelin [periplasm] + H+ [periplasm] -> H+ [cytosol] + Enterochelin [extracellular space] | several | - | - | -
Potassium transport in via proton symport (periplasm) | H+ [periplasm] + Potassium [periplasm] -> H+ [cytosol] + Potassium [cytosol] | several | - | trkA | -
Magnesium (Mg+2) ABC transporter (ubtake, periplasm) | ATP [cytosol] + H2O [cytosol] + Magnesium [periplasm] -> ADP [cytosol] + H+ [cytosol] + Magnesium [cytosol] + Phosphate [cytosol] | several | 3.6.3.2 | mgtE or CUL_RS0113210 or WP_081722809.1 | -
Manganese transport in via permease (no H+) | Mn2+ [periplasm] -> Mn2+ [cytosol] | several | - | CUL_RS0105645 | -
Molybdate transport via ABC system (periplasm) | ATP [cytosol] + H2O [cytosol] + Molybdate [periplasm] -> ADP [cytosol] + H+ [cytosol] + Molybdate [cytosol] + Phosphate [cytosol] | several | 3.6.3.29 | - | -
Sodium transport out via proton antiport (cytoplasm to periplasm) | Sodium [cytosol] + H+ [periplasm] -> H+ [cytosol] + Sodium [periplasm] | several | - | CUL_RS0112735 | -
Ammonia reversible transport (periplasm) | Ammonium [periplasm] <-> Ammonium [cytosol] | several | - | none (spontaneous) | -
Salmochelin S4 Fe III transport via ABC system periplasm | ATP [cytosol] + H2O [cytosol] + Salmochelin-S4-Fe-III [periplasm] -> ADP [cytosol] + H+ [cytosol] + Phosphate [cytosol] + Salmochelin-S4-Fe-III [cytosol] | several | - | - | -
Salmochelin S4 Fe III reduction Fe III unloading | Reduced FMN + 2 Salmochelin-S4-Fe-III -> 2 Fe2+ + FMN + 2 H+ + 2 Salmochelin-S4 | cytosol | - | - | -
Salmochelin S4 transport secretion periplasm | H+ [periplasm] + Salmochelin-S4 [periplasm] -> H+ [cytosol] + Salmochelin-S4 [extracellular space] | several | - | - | -
Sulfate transport in via proton symport (periplasm to cytoplasm) | H+ [periplasm] + Sulfate [periplasm] -> H+ [cytosol] + Sulfate [cytosol] | several | - | - | -
Cobalt (Co+2) ABC transporter (periplasm) | ATP [cytosol] + Co2+ [cytosol] + H2O [cytosol] -> ADP [cytosol] + H+ [cytosol] + Phosphate [cytosol] + Co2+ [periplasm] | several | - | CUL_RS0114205 | -
Cobalt transport in via permease (no H+) | Co2+ [periplasm] -> Co2+ [cytosol] | several | - | CUL_RS0105645 | -
Zinc (Zn+2) ABC transporter, efflux (periplasm) | ATP [cytosol] + H2O [cytosol] + Zinc [cytosol] -> ADP [cytosol] + H+ [cytosol] + Phosphate [cytosol] + Zinc [periplasm] | several | 3.6.3.5 | CUL_RS0101985 | -
Zinc transport in via permease (no H+) | Zinc [periplasm] -> Zinc [cytosol] | several | - | CUL_RS0105645 | -

Subsystem: Inorganic Ion Transport and Metabolism